Organism: Halovulum dunhuangense. Proteins placed by automatic annotation (unreviewed entries).

Sub-pathway: GMP from guanine
Step 1 of 1: hypoxanthine phosphoribosyltransferase (EC 2.4.2.8); xanthine phosphoribosyltransferase (EC 2.4.2.22). Genes: gpt (HMH01_08550, A0A849L2I6)
  GMP + diphosphate = guanine + 5-phospho-alpha-D-ribose 1-diphosphate [RHEA:25424]
  IMP + diphosphate = hypoxanthine + 5-phospho-alpha-D-ribose 1-diphosphate [RHEA:17973]
  XMP + diphosphate = xanthine + 5-phospho-alpha-D-ribose 1-diphosphate [RHEA:10800]

Pathway: GMP biosynthesis via salvage pathway (purine metabolism) in Halovulum dunhuangense.
